1,6-anhydro-N-acetylmuramate degradation in Undibacterium pigrum

Class: Amino-sugar metabolism. Proteins placed by automatic annotation (unreviewed entries).

Member: anhydro-N-acetylmuramic acid kinase (EC 2.7.1.170). Genes: anmK (DFR42_1201, A0A318IRL5)
  1,6-anhydro-N-acetyl-beta-muramate + ATP + H2O = N-acetyl-D-muramate 6-phosphate + ADP + H(+) [RHEA:24952]
Member: N-acetylmuramic acid 6-phosphate etherase (EC 4.2.1.126). Genes: murQ (DFR42_104117, A0A318J3C6)
  N-acetyl-D-muramate 6-phosphate + H2O = N-acetyl-D-glucosamine 6-phosphate + (R)-lactate [RHEA:26410]
